One subsystem of ecModel_batch_improved (Yeast-Species-GEMs, ec_Dekkera_bruxellensis_GEM), a genome-scale metabolic model of Brettanomyces bruxellensis: 18 reactions and 13 genes.

1. aldehyde dehydrogenase (3-aminopropanal, NAD), EC 1.2.1.3
   3-aminopropanal + H2O + NAD -> beta-alanine + 2 H+ + NADH  (cytoplasm)
   Genes: A0A3F2Y8B2_DEKBR or Dekkera_bruxellensis@Seq_3524 or A0A3F2Y1N1_DEKBR or A0A3F2Y0B8_DEKBR

2. aldehyde dehydrogenase (acetaldehyde, NADP), EC 1.2.1.4
   acetaldehyde + H2O + NADP(+) -> acetate + 2 H+ + NADPH  (cytoplasm)
   Genes: Dekkera_bruxellensis@Seq_1901 or A0A3F2Y088_DEKBR or Dekkera_bruxellensis@Seq_5334

3. aldehyde dehydrogenase (acetylaldehyde, NAD), EC 1.2.1.5
   acetaldehyde + H2O + NAD -> acetate + 2 H+ + NADH  (mitochondrion)
   Genes: Dekkera_bruxellensis@Seq_1901 or A0A3F2Y088_DEKBR or Dekkera_bruxellensis@Seq_5334

4. aldehyde dehydrogenase (acetylaldehyde, NADP), EC 1.2.1.5
   acetaldehyde + H2O + NADP(+) -> acetate + 2 H+ + NADPH  (mitochondrion)
   Genes: Dekkera_bruxellensis@Seq_1901 or A0A3F2Y088_DEKBR or Dekkera_bruxellensis@Seq_5334

5. aldehyde dehydrogenase (indole-3-acetaldehyde, NAD), EC 1.2.1.5
   H2O + indol-3-ylacetaldehyde + NAD -> 2 H+ + indole-3-acetate + NADH  (mitochondrion)
   Genes: Dekkera_bruxellensis@Seq_1901 or A0A3F2Y088_DEKBR or Dekkera_bruxellensis@Seq_5334

6. aldehyde dehydrogenase (indole-3-acetaldehyde, NADP), EC 1.2.1.4
   H2O + indol-3-ylacetaldehyde + NADP(+) -> 2 H+ + indole-3-acetate + NADPH  (cytoplasm)
   Genes: Dekkera_bruxellensis@Seq_1901 or A0A3F2Y088_DEKBR or Dekkera_bruxellensis@Seq_5334

7. aldehyde dehydrogenase (indole-3-acetaldehyde, NADP), EC 1.2.1.5
   H2O + indol-3-ylacetaldehyde + NADP(+) -> 2 H+ + indole-3-acetate + NADPH  (mitochondrion)
   Genes: Dekkera_bruxellensis@Seq_1901 or A0A3F2Y088_DEKBR or Dekkera_bruxellensis@Seq_5334

8. aldehyde dehydrogenase (phenylacetaldehyde, NAD), EC 1.2.1.3
   H2O + NAD + phenylacetaldehyde -> 2 H+ + NADH + phenylacetic acid  (cytoplasm)
   Genes: A0A3F2Y8B2_DEKBR or A0A3F2Y1N1_DEKBR or A0A3F2Y0B8_DEKBR

9. Aminobutyraldehyde dehydrogenase, EC 1.2.1.5
   4-aminobutanal + H2O + NAD -> gamma-aminobutyrate + 2 H+ + NADH  (mitochondrion)
   Genes: Dekkera_bruxellensis@Seq_1901 or A0A3F2Y088_DEKBR or Dekkera_bruxellensis@Seq_5334

10. acetaldehyde dehydrogenase, EC 1.2.1.3
   acetaldehyde + H2O + NAD -> acetate + H+ + NADH  (cytoplasm)
   Genes: A0A3F2Y8B2_DEKBR or Dekkera_bruxellensis@Seq_1901 or A0A3F2Y088_DEKBR or Dekkera_bruxellensis@Seq_3524 or A0A3F2Y1N1_DEKBR or Dekkera_bruxellensis@Seq_5334 or A0A3F2Y0B8_DEKBR

11. phosphoribosyl-ATP pyrophosphatase (No1)
   5-phosphoribosyl-ATP + H2O + 7.9365e-06 prot_A0A3F2Y1R4 -> 1-(5-phosphoribosyl)-5'-AMP + diphosphate + H+  (cytoplasm)
   Genes: A0A3F2Y1R4_DEKBR

12. phosphoribosyl-AMP cyclohydrolase (No1)
   1-(5-phosphoribosyl)-5'-AMP + H2O + 7.9365e-06 prot_A0A3F2Y1R4 -> 1-(5-phospho-D-ribosyl)-5-[(5-phospho-D-ribosylamino)methylideneamino]imidazole-4-carboxamide  (cytoplasm)
   Genes: A0A3F2Y1R4_DEKBR

13. 1-(5-phosphoribosyl)-5-[(5-phosphoribosylamino)methylideneamino)imidazole-4-carboxamide isomerase (No1)
   1-(5-phospho-D-ribosyl)-5-[(5-phospho-D-ribosylamino)methylideneamino]imidazole-4-carboxamide + 8.6806e-06 prot_A0A3F2Y6R5 -> 5-[(5-phospho-1-deoxy-D-ribulos-1-ylamino)methylideneamino]-1-(5-phospho-D-ribosyl)imidazole-4-carboxamide  (cytoplasm)
   Genes: A0A3F2Y6R5_DEKBR

14. Imidazole-glycerol-3-phosphate synthase, EC 2.4.2.-, 4.1.3.-
   5-[(5-phospho-1-deoxy-D-ribulos-1-ylamino)methylideneamino]-1-(5-phospho-D-ribosyl)imidazole-4-carboxamide + L-glutamine -> AICAR + D-erythro-1-(imidazol-4-yl)glycerol 3-phosphate + H+ + L-glutamate  (cytoplasm)
   Genes: Dekkera_bruxellensis@Seq_5044

15. imidazoleglycerol-phosphate dehydratase (No1)
   D-erythro-1-(imidazol-4-yl)glycerol 3-phosphate + 2.7778e-07 prot_A0A3F2XXA3 -> 3-(imidazol-4-yl)-2-oxopropyl dihydrogen phosphate + H2O  (cytoplasm)
   Genes: HIS3 [A0A3F2XXA3_DEKBR]

16. histidinol-phosphate transaminase, EC 2.6.1.9
   3-(imidazol-4-yl)-2-oxopropyl dihydrogen phosphate + L-glutamate -> 2-oxoglutarate + L-histidinol phosphate  (cytoplasm)
   Genes: A0A3F2Y658_DEKBR

17. histidinol-phosphatase (No1)
   H2O + L-histidinol phosphate + 1.298e-07 prot_A0A3F2Y7K4 -> L-histidinol + phosphate  (cytoplasm)
   Genes: A0A3F2Y7K4_DEKBR

18. histidinol dehydrogenase (No1)
   H2O + L-histidinol + 2 NAD + 7.9365e-06 prot_A0A3F2Y1R4 -> 3 H+ + L-histidine + 2 NADH  (cytoplasm)
   Genes: A0A3F2Y1R4_DEKBR

Genes: A0A3F2Y8B2_DEKBR, Dekkera_bruxellensis@Seq_3524, A0A3F2Y1N1_DEKBR, A0A3F2Y0B8_DEKBR, Dekkera_bruxellensis@Seq_1901, A0A3F2Y088_DEKBR, Dekkera_bruxellensis@Seq_5334, A0A3F2Y658_DEKBR, Dekkera_bruxellensis@Seq_5044, A0A3F2Y6R5_DEKBR, A0A3F2Y1R4_DEKBR, A0A3F2Y7K4_DEKBR, HIS3

Subsystem: Histidine metabolism